Organism: Fusobacterium gonidiaformans 3-1-5R. Proteins placed by automatic annotation (unreviewed entries).

Member: glucose-1-phosphate adenylyltransferase (EC 2.7.7.27). Genes: glgC (FSBG_00265, E5BF87)
  alpha-D-glucose 1-phosphate + ATP + H(+) = ADP-alpha-D-glucose + diphosphate [RHEA:12120]
Member: starch synthase (EC 2.4.1.21). Genes: glgA (FSBG_00267, E5BF89)
  [(1->4)-alpha-D-glucosyl](n) + ADP-alpha-D-glucose = [(1->4)-alpha-D-glucosyl](n+1) + ADP + H(+) [RHEA:18189]
Other members. Genes: glgB (FSBG_00264, E5BF86)

Pathway: glycogen biosynthesis (glycan biosynthesis) in Fusobacterium gonidiaformans 3-1-5R.
